# Protein homeostasis > protein quality control > Hsp60 chaperone system > Hsp60-co-chaperone (Hsp20)

Organism: Spirodela polyrhiza
Source: MapMan bin assignment (PLAZA 5.0)

Genes assigned to this bin (2):
- Spipo0G0032100
- Spipo2G0030700

Identifier: 19.1.7.2
Parent bin: Protein homeostasis > protein quality control > Hsp60 chaperone system
